L-serine biosynthesis in Alkalicoccus daliensis

Class: Amino-acid biosynthesis. Proteins placed by automatic annotation (unreviewed entries).

Sub-pathway: L-serine from 3-phospho-D-glycerate
Step 1 of 3: phosphoglycerate dehydrogenase (EC 1.1.1.95); 2-oxoglutarate reductase (EC 1.1.1.399). Genes: SAMN04488053_101665 (A0A1H0AXR8)
  (2R)-3-phosphoglycerate + NAD(+) = 3-phosphooxypyruvate + NADH + H(+) [RHEA:12641]
  (R)-2-hydroxyglutarate + NAD(+) = 2-oxoglutarate + NADH + H(+) [RHEA:49612]
Step 2 of 3: phosphoserine transaminase (EC 2.6.1.52). Genes: serC (SAMN04488053_110125, A0A1H0IFM8)
  O-phospho-L-serine + 2-oxoglutarate = 3-phosphooxypyruvate + L-glutamate [RHEA:14329]
  4-(phosphooxy)-L-threonine + 2-oxoglutarate = (R)-3-hydroxy-2-oxo-4-phosphooxybutanoate + L-glutamate [RHEA:16573]
